Mureine biosynthesis in Sphingosinicella microcystinivorans B-9

Genome GCF_003967095.1 (Alphaproteobacteria); 11 of 11 orthologous groups present.

- MurA, UDP-N-acetylglucosamine enolpyruvyl transferase (COG0766; EC 2.5.1.7): SmB9_RS03825 (WP_126494507.1, 426 aa)
- MurB, UDP-N-acetylmuramate dehydrogenase (COG0812; 1.3.1.98): SmB9_RS17605 (WP_121052502.1, 294 aa)
- MurC, UDP-N-acetylmuramate-alanine ligase (COG0773; EC 6.3.2.8): SmB9_RS17610 (WP_121051991.1, 470 aa)
- MurD, UDP-N-acetylmuramoylalanine-D-glutamate ligase (COG0771; EC 6.3.2.9): SmB9_RS17625 (WP_121051997.1, 443 aa)
- MurE, UDP-N-acetylmuramyl tripeptide synthase (COG0769; EC 6.3.2.13): SmB9_RS17640 (WP_121052001.1, 471 aa)
- MurF, UDP-N-acetylmuramyl pentapeptide synthase (COG0770; EC 6.3.2.10): SmB9_RS17635 (WP_121052504.1, 455 aa)
- Rfe, UDP-N-acetylmuramyl pentapeptide phosphotransferase/UDP-N-acetylglucosamine-1-phosphate transferase (COG0472; EC 2.7.8.13): SmB9_RS15930 (WP_121052818.1, 350 aa), SmB9_RS17630 (WP_121051999.1, 356 aa)
- MurG, UDP-N-acetylglucosamine:LPS N-acetylglucosamine transferase (COG0707; EC 2.4.1.227): SmB9_RS17615 (WP_121051993.1, 377 aa)
- MurI, Glutamate racemase (COG0796; EC 5.1.1.3): SmB9_RS11280 (WP_121048049.1, 272 aa)
- DdlA, D-alanine-D-alanine ligase (COG1181; EC 6.3.2.4): SmB9_RS08025 (WP_121047519.1, 390 aa), SmB9_RS11835 (WP_121048151.1, 346 aa), SmB9_RS17600 (WP_121051989.1, 302 aa)
- Alr, Alanine racemase (COG0787; EC 5.1.1.1): SmB9_RS08885 (WP_121047633.1, 383 aa), SmB9_RS17835 (WP_121052064.1, 340 aa), SmB9_RS18975 (WP_121053847.1, 379 aa)
